Fatty acid biosynthesis in Tauraco erythrolophus

Class: Lipid metabolism. Proteins placed by automatic annotation (unreviewed entries).

Member: 3-hydroxyacyl-[acyl-carrier-protein] dehydratase (EC 4.2.1.59); 3-oxoacyl-[acyl-carrier-protein] reductase (EC 1.1.1.100); beta-ketoacyl-[acyl-carrier-protein] synthase I (EC 2.3.1.41); [acyl-carrier-protein] S-malonyltransferase (EC 2.3.1.39); enoyl-[acyl-carrier-protein] reductase (NADPH, Re-specific) (EC 1.3.1.39); enoyl-[acyl-carrier-protein] reductase (EC 1.3.1.104); oleoyl-[acyl-carrier-protein] hydrolase (EC 3.1.2.14); [acyl-carrier-protein] S-acetyltransferase (EC 2.3.1.38). Genes: N340_04652 (A0A093BVA6)
  a (3R)-hydroxyacyl-[ACP] = a (2E)-enoyl-[ACP] + H2O [RHEA:13097]
  (3R)-hydroxydecanoyl-[ACP] = (2E)-decenoyl-[ACP] + H2O [RHEA:41860]
  a (3R)-hydroxyacyl-[ACP] + NADP(+) = a 3-oxoacyl-[ACP] + NADPH + H(+) [RHEA:17397]
  a fatty acyl-[ACP] + malonyl-[ACP] + H(+) = a 3-oxoacyl-[ACP] + holo-[ACP] + CO2 [RHEA:22836]
  holo-[ACP] + malonyl-CoA = malonyl-[ACP] + CoA [RHEA:41792]
  hexanoyl-[ACP] + malonyl-[ACP] + H(+) = 3-oxooctanoyl-[ACP] + holo-[ACP] + CO2 [RHEA:41836]
  decanoyl-[ACP] + malonyl-[ACP] + H(+) = 3-oxododecanoyl-[ACP] + holo-[ACP] + CO2 [RHEA:41868]
  octanoyl-[ACP] + malonyl-[ACP] + H(+) = 3-oxodecanoyl-[ACP] + holo-[ACP] + CO2 [RHEA:41852]
  dodecanoyl-[ACP] + malonyl-[ACP] + H(+) = 3-oxotetradecanoyl-[ACP] + holo-[ACP] + CO2 [RHEA:41884]
  tetradecanoyl-[ACP] + malonyl-[ACP] + H(+) = 3-oxohexadecanoyl-[ACP] + holo-[ACP] + CO2 [RHEA:41900]
  butanoyl-[ACP] + malonyl-[ACP] + H(+) = 3-oxohexanoyl-[ACP] + holo-[ACP] + CO2 [RHEA:41820]
  a 2,3-saturated acyl-[ACP] + NADP(+) = a (2E)-enoyl-[ACP] + NADPH + H(+) [RHEA:22564]
  (3R)-hydroxyhexadecanoyl-[ACP] = (2E)-hexadecenoyl-[ACP] + H2O [RHEA:41908]
  (3R)-hydroxybutanoyl-[ACP] = (2E)-butenoyl-[ACP] + H2O [RHEA:41808]
  3-oxooctanoyl-[ACP] + NADPH + H(+) = (3R)-hydroxyoctanoyl-[ACP] + NADP(+) [RHEA:41840]
  (2E)-butenoyl-[ACP] + NADPH + H(+) = butanoyl-[ACP] + NADP(+) [RHEA:41812]
  3-oxohexanoyl-[ACP] + NADPH + H(+) = (3R)-hydroxyhexanoyl-[ACP] + NADP(+) [RHEA:41824]
  hexadecanoyl-[ACP] + malonyl-[ACP] + H(+) = 3-oxooctadecanoyl-[ACP] + holo-[ACP] + CO2 [RHEA:41916]
  (3R)-hydroxyoctanoyl-[ACP] = (2E)-octenoyl-[ACP] + H2O [RHEA:41844]
  (3R)-hydroxydodecanoyl-[ACP] = (2E)-dodecenoyl-[ACP] + H2O [RHEA:41876]
  3-oxohexadecanoyl-[ACP] + NADPH + H(+) = (3R)-hydroxyhexadecanoyl-[ACP] + NADP(+) [RHEA:41904]
  (3R)-hydroxyhexanoyl-[ACP] = (2E)-hexenoyl-[ACP] + H2O [RHEA:41828]
  3-oxodecanoyl-[ACP] + NADPH + H(+) = (3R)-hydroxydecanoyl-[ACP] + NADP(+) [RHEA:41856]
  (3R)-hydroxytetradecanoyl-[ACP] = (2E)-tetradecenoyl-[ACP] + H2O [RHEA:41892]
  3-oxobutanoyl-[ACP] + NADPH + H(+) = (3R)-hydroxybutanoyl-[ACP] + NADP(+) [RHEA:41804]
  hexadecanoyl-[ACP] + H2O = hexadecanoate + holo-[ACP] + H(+) [RHEA:41932]
  (2E)-hexenoyl-[ACP] + NADPH + H(+) = hexanoyl-[ACP] + NADP(+) [RHEA:41832]
  (2E)-hexadecenoyl-[ACP] + NADPH + H(+) = hexadecanoyl-[ACP] + NADP(+) [RHEA:41912]
  (2E)-decenoyl-[ACP] + NADPH + H(+) = decanoyl-[ACP] + NADP(+) [RHEA:41864]
  (2E)-dodecenoyl-[ACP] + NADPH + H(+) = dodecanoyl-[ACP] + NADP(+) [RHEA:41880]
  holo-[ACP] + acetyl-CoA = acetyl-[ACP] + CoA [RHEA:41788]
  tetradecanoyl-[ACP] + H2O = tetradecanoate + holo-[ACP] + H(+) [RHEA:30123]
  3-oxooctadecanoyl-[ACP] + NADPH + H(+) = (3R)-hydroxyoctadecanoyl-[ACP] + NADP(+) [RHEA:41920]
  acetyl-[ACP] + malonyl-[ACP] + H(+) = 3-oxobutanoyl-[ACP] + holo-[ACP] + CO2 [RHEA:41800]
  3-oxotetradecanoyl-[ACP] + NADPH + H(+) = (3R)-hydroxytetradecanoyl-[ACP] + NADP(+) [RHEA:41888]
  (2E)-tetradecenoyl-[ACP] + NADPH + H(+) = tetradecanoyl-[ACP] + NADP(+) [RHEA:41896]
  3-oxododecanoyl-[ACP] + NADPH + H(+) = (3R)-hydroxydodecanoyl-[ACP] + NADP(+) [RHEA:41872]
  (2E)-octadecenoyl-[ACP] + NADPH + H(+) = octadecanoyl-[ACP] + NADP(+) [RHEA:41928]
  (2E)-octenoyl-[ACP] + NADPH + H(+) = octanoyl-[ACP] + NADP(+) [RHEA:41848]
  (3R)-hydroxyoctadecanoyl-[ACP] = (2E)-octadecenoyl-[ACP] + H2O [RHEA:41924]
Member: [acyl-carrier-protein] S-malonyltransferase (EC 2.3.1.39). Genes: N340_14501 (A0A093C4W6)
  holo-[ACP] + malonyl-CoA = malonyl-[ACP] + CoA [RHEA:41792]
Member: very-long-chain (3R)-3-hydroxyacyl-CoA dehydratase (EC 4.2.1.134). Genes: N340_12606 (A0A093D5S6)
  a very-long-chain (3R)-3-hydroxyacyl-CoA = a very-long-chain (2E)-enoyl-CoA + H2O [RHEA:45812]
  (3R)-hydroxyhexadecanoyl-CoA = (2E)-hexadecenoyl-CoA + H2O [RHEA:39159]
